Tyrosine, Tryptophan, and Phenylalanine Metabolism in Porphyromonas cangingivalis JCM 15983
Subsystem of EMBL GEMs Porphyromonas cangingivalis JCM 15983, a genome-scale metabolic model of Porphyromonas cangingivalis JCM 15983. It holds 10 reactions and 8 genes.
The model file names no subsystems; reactions are grouped by the subsystem or pathway that their identifiers have in BiGG, VMH, KEGG or MetaCyc, so a group may be only a fragment of its pathway.

- D-Erythrose 4-phosphate + H2O + Phosphoenolpyruvate => 2-Dehydro-3-deoxy-D-arabino-heptonate 7-phosphate + Phosphate in the cytosol. 3-deoxy-D-arabino-heptulosonate 7-phosphate synthetase (EC 2.5.1.54), encoded by WP_025838152.1.
- 2-Dehydro-3-deoxy-D-arabino-heptonate 7-phosphate => 3-Dehydroquinate + Phosphate in the cytosol. 3-dehydroquinate synthase (EC 4.2.3.4), encoded by WP_036853411.1 or WP_078735893.1.
- 3-Dehydroquinate => 3-Dehydroshikimate + H2O in the cytosol. 3-dehydroquinate dehydratase, irreversible (EC 4.2.1.10), encoded by WP_025837807.1 or WP_078735893.1.
- 3-Dehydroshikimate + H+ + NADPH <=> NADP+ + Shikimate in the cytosol. Shikimate dehydrogenase (EC 1.1.1.282), encoded by WP_025836629.1 or WP_078735893.1.
- ATP + Shikimate => ADP + H+ + Shikimate 5-phosphate in the cytosol. Shikimate kinase (EC 2.7.1.71), encoded by WP_025836935.1 or WP_078735893.1.
- Phosphoenolpyruvate + Shikimate 5-phosphate <=> 5-O-(1-Carboxyvinyl)-3-phosphoshikimate + Phosphate in the cytosol. 3-phosphoshikimate 1-carboxyvinyltransferase (EC 2.5.1.19), encoded by WP_078735893.1.
- 5-O-(1-Carboxyvinyl)-3-phosphoshikimate => Chorismate + Phosphate in the cytosol. Chorismate synthase (EC 4.2.3.5), no gene assigned.
- 2-Oxoglutarate + L-Phenylalanine <=> L-Glutamate + Phenylpyruvate in the cytosol. Phenylalanine transaminase (EC 2.6.1.9), encoded by WP_051522699.1.
- CoA + Phenylpyruvate + Ferredoxin (oxidized form 4:2) <=> CO2 + H+ + Phenylacetyl-CoA + Ferredoxin (reduced form 4:2) in the cytosol. Indolepyruvate ferredoxin oxidoreductase (phenylpyvurate), no gene assigned.
- H2O + L-Tryptophan <=> Indole + Ammonium + Pyruvate in the cytosol. Tryptophanase (L-tryptophan) (EC 4.1.99.1), encoded by WP_025836845.1.